Clusters of the STRING functional association network
Organism: Salinispora tropica CNB-440
Each line gives the genes, then the name.

dnaA, ABP53005.1, dnaG, ABP56435.1, ABP56980.1 -> Primosome complex, and DNA strand elongation
ABP53559.1, ABP54191.1, ABP55758.1, ABP55997.1, arcA -> Coenzyme F420 binding, and NmrA-like family
ABP54481.1, ABP54498.1, ABP54499.1, ABP54500.1, ABP54501.1, ABP54502.1, ABP54503.1, ABP55124.1, ABP55125.1, ABP55126.1, ABP55127.1 -> Mixed, incl. Activator of Hsp90 ATPase homologue 1-like, C-terminal, and Helix_turn_helix, Arsenical Resistance Operon Repressor
ABP54498.1, ABP54499.1, ABP54500.1, ABP54501.1, ABP54502.1, ABP54503.1 -> Mixed, incl. Activator of Hsp90 ATPase homologue 1-like, C-terminal, and Endonuclease/exonuclease/phosphatase
ABP54481.1, ABP55124.1, ABP55125.1, ABP55126.1, ABP55127.1 -> Mixed, incl. Polyketide cyclase / dehydrase and lipid transport, and Activator of Hsp90 ATPase homologue 1-like, C-terminal
ABP54514.1, ABP54761.1, ABP54762.1, ABP55158.1, ABP55159.1, ABP55163.1, ABP55179.1, ABP55180.1, ABP55265.1, ABP55266.1, ABP55268.1, ABP56645.1, ABP56646.1, ABP56647.1, ABP56830.1, ABP56831.1, ABP56854.1 -> Mixed, incl. YCII-related, and Domain of unknown function DUF6596
ABP54761.1, ABP54762.1, ABP55158.1, ABP55159.1, ABP55163.1, ABP56645.1, ABP56646.1, ABP56647.1, ABP56830.1, ABP56831.1 -> YCII-related, and Domain of unknown function DUF6596
ABP55158.1, ABP55159.1, ABP55163.1, ABP56830.1, ABP56831.1 -> YCII-related, and Domain of unknown function DUF6596
ABP54514.1, ABP55265.1, ABP55266.1, ABP55268.1, ABP56854.1 -> Mixed, incl. MmyB-like transcription regulator ligand binding, and SnoaL-like domain
ABP52508.1, ABP52509.1, ABP53886.1, ABP53887.1, ABP53888.1, ABP53889.1, ABP53890.1, rny, ABP54284.1, ABP54285.1, ABP54286.1, ABP55425.1, ABP55426.1, ABP55427.1, ABP55428.1, ABP55429.1, ABP56095.1, ABP56096.1, ABP56448.1, ABP56449.1, ABP56450.1, ABP56451.1, ABP56454.1, ABP56456.1 -> Mixed, incl. Phospholipid binding, and Bacterial regulatory proteins, tetR family
ABP52508.1, ABP52509.1, rny, ABP54284.1, ABP54285.1, ABP54286.1, ABP56095.1, ABP56096.1, ABP56448.1, ABP56449.1, ABP56450.1, ABP56451.1, ABP56454.1, ABP56456.1 -> Mostly uncharacterized, incl. HDIG domain, and Lactone biosynthetic process
ABP52508.1, ABP52509.1, ABP56095.1, ABP56096.1, ABP56454.1, ABP56456.1 -> Mixed, incl. Lactone biosynthetic process, and D-amino acid catabolic process
rny, ABP56448.1, ABP56449.1, ABP56450.1, ABP56451.1 -> Mixed, incl. HDIG domain, and YbaB/EbfC DNA-binding family
recF, ABP52491.1, gyrB, gyrA, ABP52495.1 -> DNA negative supercoiling activity, and RecF/RecN/SMC, N-terminal
ABP53886.1, ABP53887.1, ABP53888.1, ABP53889.1, ABP53890.1, ABP55425.1, ABP55426.1, ABP55427.1, ABP55428.1, ABP55429.1 -> Mixed, incl. Phospholipid binding, and Protein of unknown function DUF2993
ABP53886.1, ABP53887.1, ABP53888.1, ABP53889.1, ABP53890.1 -> Mixed, incl. Protein of unknown function DUF2993, and Phospholipid binding
ABP55425.1, ABP55426.1, ABP55427.1, ABP55428.1, ABP55429.1 -> Mixed, incl. Acriflavin resistance protein, and Acyltransferase family
ABP52920.1, ABP53280.1, ABP53281.1, ABP53282.1, ABP53655.1, ABP53656.1, ABP53657.1, ABP53658.1, ABP53659.1, ABP53660.1, ABP53661.1, ABP53662.1, ABP54023.1, ABP54024.1, ABP54025.1, ABP54456.1, ABP54457.1, ABP54458.1, ABP54459.1, ABP54460.1, ABP54461.1, ABP54462.1, ABP54463.1, ABP54464.1, ABP54848.1, ABP54849.1, ABP54850.1, ABP54851.1, ABP55417.1, ABP55418.1, ABP55419.1, ABP55420.1, ABP55421.1, ABP55422.1, ABP55694.1, ABP55695.1, ABP55696.1, ABP55697.1, ABP55698.1, ABP56018.1, ABP56019.1, ABP56020.1, ABP56648.1, ABP56653.1, ABP56654.1, ABP56655.1, ABP56656.1, ABP56657.1, ABP56658.1, ABP56659.1, ABP56660.1, ABP56661.1 -> Mixed, incl. MetI-like superfamily, and Bacterial extracellular solute-binding protein
ABP52920.1, ABP53280.1, ABP53281.1, ABP53282.1, ABP53655.1, ABP53656.1, ABP53657.1, ABP53658.1, ABP53659.1, ABP53660.1, ABP53661.1, ABP53662.1, ABP54023.1, ABP54024.1, ABP54025.1, ABP54848.1, ABP54849.1, ABP54850.1, ABP54851.1, ABP55417.1, ABP55418.1, ABP55419.1, ABP55420.1, ABP55421.1, ABP55422.1, ABP55694.1, ABP55695.1, ABP55696.1, ABP55697.1, ABP55698.1, ABP56018.1, ABP56019.1, ABP56020.1, ABP56648.1, ABP56653.1, ABP56654.1, ABP56655.1, ABP56656.1, ABP56657.1, ABP56658.1, ABP56659.1, ABP56660.1, ABP56661.1 -> Mixed, incl. MetI-like superfamily, and Bacterial extracellular solute-binding protein
ABP52920.1, ABP53280.1, ABP53281.1, ABP53282.1, ABP53655.1, ABP53656.1, ABP53657.1, ABP53658.1, ABP53659.1, ABP53660.1, ABP53661.1, ABP53662.1, ABP54023.1, ABP54024.1, ABP54025.1, ABP54848.1, ABP54849.1, ABP54850.1, ABP54851.1, ABP55417.1, ABP55418.1, ABP55419.1, ABP55420.1, ABP55421.1, ABP55422.1, ABP55694.1, ABP55695.1, ABP55696.1, ABP55697.1, ABP55698.1, ABP56018.1, ABP56019.1, ABP56020.1, ABP56648.1 -> Mixed, incl. ABC-type maltose transporter activity, and Bacterial extracellular solute-binding protein
ABP52920.1, ABP53280.1, ABP53281.1, ABP53282.1, ABP54023.1, ABP54024.1, ABP54025.1, ABP54848.1, ABP54849.1, ABP54850.1, ABP54851.1, ABP55417.1, ABP55418.1, ABP55419.1, ABP55420.1, ABP55421.1, ABP55422.1, ABP55694.1, ABP55695.1, ABP55696.1, ABP55697.1, ABP55698.1, ABP56018.1, ABP56019.1, ABP56020.1, ABP56648.1 -> Mixed, incl. ABC-type maltose transporter activity, and Bacterial extracellular solute-binding protein
ABP52920.1, ABP53280.1, ABP53281.1, ABP53282.1, ABP54023.1, ABP54024.1, ABP54025.1, ABP54848.1, ABP54849.1, ABP54850.1, ABP54851.1, ABP55694.1, ABP55695.1, ABP55696.1, ABP55697.1, ABP55698.1, ABP56018.1, ABP56019.1, ABP56020.1, ABP56648.1 -> Mixed, incl. ABC-type maltose transporter activity, and Bacterial extracellular solute-binding protein
ABP52920.1, ABP53280.1, ABP53281.1, ABP53282.1, ABP54023.1, ABP54024.1, ABP54025.1, ABP54848.1, ABP54849.1, ABP54850.1, ABP54851.1, ABP56018.1, ABP56019.1, ABP56020.1, ABP56648.1 -> Mixed, incl. ABC-type maltose transporter activity, and ATP-binding cassette (ABC) transporter complex, substrate-binding subunit-containing
ABP53280.1, ABP53281.1, ABP53282.1, ABP54848.1, ABP54849.1, ABP54850.1, ABP54851.1, ABP56648.1 -> ABC-type maltose transporter activity, and ATP-binding cassette (ABC) transporter complex, substrate-binding subunit-containing
ABP55694.1, ABP55695.1, ABP55696.1, ABP55697.1, ABP55698.1 -> Mixed, incl. N-acylglucosamine 2-epimerase (GlcNAc 2-epimerase), and Carbohydrate/purine kinase, PfkB, conserved site
ABP55418.1, ABP55419.1, ABP55420.1, ABP55421.1, ABP55422.1 -> Mixed, incl. DNA polymerase A, and Helix-turn-helix protein RpiR
ABP53655.1, ABP53657.1, ABP53658.1, ABP53659.1, ABP53660.1 -> Mixed, incl. F5/8 type C domain, and ABC-type maltose transporter activity
ABP56656.1, ABP56657.1, ABP56658.1, ABP56659.1, ABP56660.1, ABP56661.1 -> Mixed, incl. Oxidoreductase activity, acting on a sulfur group of donors, NAD(P) as acceptor, and ATP-binding cassette (ABC) transporter complex, substrate-binding subunit-containing
ABP54457.1, ABP54458.1, ABP54459.1, ABP54460.1, ABP54461.1, ABP54462.1 -> Mixed, incl. Bacterial extracellular solute-binding protein, and ATPase-coupled inorganic anion transmembrane transporter activity
era, ABP55881.1, ABP55882.1, ybeY, ABP55884.1 -> Mixed, incl. Cytidine deamination, and K Homology domain, type 2
ABP52808.1, ABP52809.1, ABP52810.1, ABP52825.1, ABP53279.1, ABP53605.1, ABP53606.1, ABP53608.1, ABP53609.1, ABP53611.1, ABP53612.1, ABP53936.1, psuG, ABP53938.1, ABP54027.1, ABP54669.1, ABP54792.1, ABP54977.1, ABP54978.1, ABP54979.1, ABP54980.1, ABP55693.1, ABP56021.1, xylB, xylA, ABP56101.1, ABP56275.1, ABP56276.1, ABP56277.1, ABP56278.1, ABP56279.1, ABP56859.1, ABP56860.1, ABP56861.1 -> Mixed, incl. LacI-type HTH domain, and Xylose isomerase-like TIM barrel
ABP52808.1, ABP52809.1, ABP52810.1, ABP53279.1, ABP54027.1, ABP54977.1, ABP54978.1, ABP54979.1, ABP54980.1, ABP55693.1, ABP56021.1, xylB, xylA, ABP56275.1, ABP56276.1, ABP56277.1, ABP56278.1, ABP56279.1, ABP56859.1, ABP56860.1, ABP56861.1 -> Mixed, incl. LacI-type HTH domain, and Xylose metabolism
ABP53279.1, ABP54027.1, ABP55693.1, ABP56021.1, xylB, xylA, ABP56275.1, ABP56276.1, ABP56277.1, ABP56278.1, ABP56279.1 -> Mixed, incl. LacI-type HTH domain, and Xylose metabolism
ABP56275.1, ABP56276.1, ABP56277.1, ABP56278.1, ABP56279.1 -> Carbohydrate transmembrane transport, and ROK family
ABP54977.1, ABP54978.1, ABP54979.1, ABP54980.1, ABP56859.1, ABP56860.1, ABP56861.1 -> Mixed, incl. DeoR C-terminal sensor domain, and Bacterial transferase hexapeptide (six repeats)
ABP52825.1, ABP53605.1, ABP53606.1, ABP53608.1, ABP53609.1, ABP53611.1, ABP53612.1, ABP53936.1, psuG, ABP53938.1, ABP54669.1, ABP54792.1, ABP56101.1 -> Mixed, incl. Inositol catabolic process, and Xylose isomerase-like TIM barrel
ABP52825.1, ABP53936.1, psuG, ABP53938.1, ABP54669.1, ABP54792.1, ABP56101.1 -> Mixed, incl. Inositol catabolic process, and Xylose isomerase-like TIM barrel
ABP53605.1, ABP53606.1, ABP53608.1, ABP53609.1, ABP53611.1 -> Mixed, incl. Regulation of carbohydrate metabolic process, and Gfo/Idh/MocA-like oxidoreductase, C-terminal
ABP52581.1, ABP52582.1, ABP52583.1, ABP52584.1, ABP52629.1, ABP52630.1, ABP52651.1, ABP52652.1, ABP52653.1, ABP52654.1, ABP52719.1, ABP52720.1, ABP52721.1, ABP52744.1, ABP52981.1, ABP53533.1, ABP53534.1, ABP53626.1, ABP53727.1, ABP53821.1, ABP53822.1, ABP53823.1, ABP53960.1, ABP53976.1, ABP53977.1, ABP54110.1, ABP54620.1, ABP54776.1, ABP54777.1, ABP54778.1, ABP54807.1, ABP55365.1, ABP55376.1, ABP55377.1, ABP55781.1, ABP55782.1, ABP56383.1, ABP56384.1, ABP56385.1, ABP56390.1, ABP56391.1, ABP56392.1, ABP56480.1, ABP56537.1, ABP56538.1, ABP56539.1, ABP56540.1, ABP56651.1, ABP56759.1, ABP56810.1, ABP56899.1 -> Mixed, incl. Helix_turn_helix gluconate operon transcriptional repressor, and MerR transcriptional regulator
ABP52581.1, ABP52582.1, ABP52583.1, ABP52584.1, ABP52629.1, ABP52630.1, ABP52719.1, ABP52720.1, ABP52721.1, ABP52744.1, ABP52981.1, ABP53533.1, ABP53534.1, ABP53626.1, ABP53727.1, ABP53960.1, ABP54110.1, ABP54620.1, ABP54776.1, ABP54777.1, ABP54778.1, ABP54807.1, ABP55365.1, ABP55376.1, ABP55377.1, ABP55781.1, ABP55782.1, ABP56383.1, ABP56384.1, ABP56385.1, ABP56480.1, ABP56537.1, ABP56538.1, ABP56539.1, ABP56540.1, ABP56651.1, ABP56759.1, ABP56810.1, ABP56899.1 -> Mixed, incl. Helix_turn_helix gluconate operon transcriptional repressor, and MerR transcriptional regulator
